Toluene degradation in Corynebacterium pacaense
Subsystem of 1816684.3 (emmamglass/ProbioticsAndWomensHealth), a genome-scale metabolic model of Corynebacterium pacaense. It holds 4 reactions and 3 genes.
The model file names no subsystems; reactions are grouped by the subsystem or pathway that their identifiers have in BiGG, VMH, KEGG or MetaCyc, so a group may be only a fragment of its pathway.
The model names genes by KEGG entries, such as llu:AKJ09_01258. These are probably homologs, not this organism's own genes.

1. Dienelactone Hydrolase (rxn16084_c), EC 3.1.1.45
   2-Chloro-5-methyl-cis-dienelactone + H2O <-> 2-Chloro-5-methylmaleylacetate + H+  (cytosol)
   Genes: llu:AKJ09_01258

2. maleylacetate reductase (rxn16085_c), EC 1.3.1.32
   2-Chloro-5-methylmaleylacetate + NADH <-> 5-Methylmaleylacetate + NAD + Cl-  (cytosol)
   Genes: cgx:SB89_14660 or cig:E7741_15345

3. maleylacetate reductase (rxn16086_c), EC 1.3.1.32
   NADH + H+ + 5-Methylmaleylacetate <-> 2-Methyl-3-oxoadipate + NAD  (cytosol)
   Genes: cgx:SB89_14660 or cig:E7741_15345

4. Dienelactone Hydrolase (rxn16082_c), EC 3.1.1.45
   3-Chloro-2-methylmaleylacetate + H+ -> 3-Chloro-2-methyldienelactone + H2O  (cytosol)
   Genes: llu:AKJ09_01258